myo-inositol biosynthesis

Organism: Zea mays B97
Source: MaizeGDB_E2P2_B97 E2P2 pathway table (computationally predicted pathway/genome database)

Identifier: PWY-2301
Pathway class: Cyclitol Biosynthesis
Evidence in the reference record: computational

Summary (from the reference record of this pathway):
Inositol is the generic name for 1,2,3,4,5,6-cyclohexanehexol. Epimerization of the six hydroxyl groups results in nine stereoisomers. myo-Inositol is the physiologically most common tereoisomer and is abundantly (but not universally) distributed throughout much of the biological system. myo-Inositol is an essential polyol in eukaryotes, where its phospholipid derivative phosphatidylinositol (PI) is an important constituent of phospholipid membranes. PI is also cleaved by phospholipase C to generate inositol phosphate (IP) and diacyglycerol, both of which are central cell signalling molecules. In prokaryotes inositol is not as widely spread as in eukaryotes. While it is commonly found in archaebacteria, where its derivatives serve an important role in osmotic protection at high temperatures [PMID 12220406], it is absent (or present in very low amounts) from most eubacteria, with the exception of the Actinomycetales group, which includes the streptomycetes, corynebacteria and mycobacteria. In these organisms a phosphorylated inositol is an intermediate in the synthesis of a major thiol called mycothiol [PMID 11544359]. Mycothiol is important in maintaining the redox balance in the cell, in protection from oxidative stress, and in cysteine storage. In addition, the corynebacteria and mycobacteria produce several cell wall lipoglycans from PI. In these compounds the lipid moieties which are attached to the PI act as anchors in the cell envelope. PI-containing molecules have been shown to be essential for growth of the fast-growing species Mycobacterium smegmatis, as mutants lacking PI synthase are not viable [PMID 10889206]. In most other eubacteria inositol compounds (small soluble molecules or lipids) are undetected or represent very minor components. Earlier work found that various strains of Escherichia coli, Salmonella enterica enterica serovar Typhimurium and Pseudomonas sp. did not contain any PI [PMID 4552305, 844323]. Later work discovered readily measurable amounts of PI and PI synthase in Pseudomonas syringae, Pantoea agglomerans, and Ice+ strains of Escherichia coli (these are strains that promote ice-nucleation) [PMID 1848220]. However, phosphatidylinositol in these Escherichia coli strains represents less than 0.01% of total phospholipid in the cells [PMID 1848220]. In all myo-inositol-producing organisms studied to date myo-inositol is produced via dephosphorylation of L-myo-inositol 1-phosphate, which is generated from glucose 6-phosphate in a rate-limiting step by L-myo-inositol 1-phosphate synthase (MIPS).

Reaction steps:
1. D-glucopyranose 6-phosphate => 1D-myo-inositol 3-monophosphate (EC 5.5.1.4; MYO-INOSITOL-1-PHOSPHATE-SYNTHASE-RXN)
   enzyme: inositol-3-phosphate synthase, encoded by Zm00018ab008670, Zm00018ab029280, Zm00018ab079620, Zm00018ab232760, Zm00018ab290060, Zm00018ab352270, Zm00018ab417950, Zm00018ab419960
2. 1D-myo-inositol 3-monophosphate + H2O => myo-inositol + phosphate (EC 3.1.3.25; MYO-INOSITOL-1OR-4-MONOPHOSPHATASE-RXN)
   enzyme: inositol-phosphate phosphatase, encoded by Zm00018ab051960, Zm00018ab215370, Zm00018ab349390

Genes (11): Zm00018ab008670, Zm00018ab029280, Zm00018ab079620, Zm00018ab232760, Zm00018ab290060, Zm00018ab352270, Zm00018ab417950, Zm00018ab419960, Zm00018ab051960, Zm00018ab215370, Zm00018ab349390
